One subsystem of EMBL GEMs Bacillus acidiproducens DSM 23148, a genome-scale metabolic model of Bacillus acidiproducens DSM 23148: 13 reactions and 18 genes.
The model file names no subsystems; reactions are grouped by the subsystem or pathway that their identifiers have in BiGG, VMH, KEGG or MetaCyc, so a group may be only a fragment of its pathway.

1. Glycerol-3-phosphate dehydrogenase (ubiquinone-8)
   Glycerol 3-phosphate + Ubiquinone-8 -> Dihydroxyacetone phosphate + Ubiquinol-8  (cytosol)
   Genes: WP_018665198.1

2. Glycerol-3-phosphate dehydrogenase (demethylmenaquinone-8), EC 1.1.99.5
   2-Demethylmenaquinone 8 + Glycerol 3-phosphate -> 2-Demethylmenaquinol 8 + Dihydroxyacetone phosphate  (cytosol)
   Genes: WP_018665198.1

3. L-Lactate dehydrogenase (ubiquinone), EC 1.1.2.3
   L-Lactate + Ubiquinone-8 -> Pyruvate + Ubiquinol-8  (cytosol)
   Genes: WP_018662756.1 and WP_018662758.1 and WP_018662760.1

4. Pyruvate oxidase
   H2O + Pyruvate + Ubiquinone-8 -> Acetate + CO2 + Ubiquinol-8  (cytosol)
   Genes: WP_018663409.1

5. NADPH Quinone Reductase (Ubiquinone-8)
   H+ + NADPH + Ubiquinone-8 -> NADP+ + Ubiquinol-8  (cytosol)
   Genes: WP_018663535.1

6. NAD transhydrogenase, EC 1.6.1.3
   NAD+ + NADPH -> NADH + NADP+  (cytosol)
   Genes: WP_018664026.1

7. Nitrate reductase (Ubiquinol-8)
   2 H+ [cytosol] + Nitrate [cytosol] + Ubiquinol-8 [cytosol] -> H2O [cytosol] + Nitrite [cytosol] + Ubiquinone-8 [cytosol] + 2 H+ [extracellular space]

8. QRr
   H+ + NADPH + Ubiquinone -> NADP+ + Ubiquinol  (cytosol)
   Genes: WP_018663535.1

9. Succinate dehyrdogenase
   FADH2 + Ubiquinone-8 -> FAD + Ubiquinol-8  (cytosol)
   Genes: WP_018664926.1 and WP_018664927.1 and WP_018664928.1

10. Thioredoxin reductase (NADPH), EC 1.8.1.9
   H+ + NADPH + Oxidized thioredoxin -> NADP+ + Reduced thioredoxin  (cytosol)
   Genes: WP_018660853.1 or WP_018661766.1 or WP_018661792.1 or WP_018661837.1 or WP_018662804.1 or WP_018664744.1 or WP_018665133.1 or WP_018665306.1

11. Glycerol-3-phosphate dehydrogenase (menaquinone-8)
   Glycerol 3-phosphate + Menaquinone 8 -> Dihydroxyacetone phosphate + Menaquinol 8  (cytosol)
   Genes: WP_018665198.1

12. Nitrate reductase (Menaquinol-8)
   2 H+ [cytosol] + Menaquinol 8 [cytosol] + Nitrate [cytosol] -> H2O [cytosol] + Menaquinone 8 [cytosol] + Nitrite [cytosol] + 2 H+ [extracellular space]

13. L-Lactate dehydrogenase (menaquinone), EC 1.1.2.3
   L-Lactate + Menaquinone 8 -> Menaquinol 8 + Pyruvate  (cytosol)
   Genes: WP_018662756.1 and WP_018662758.1 and WP_018662760.1

Subsystem: Oxidative Phosphorylation